# Cellular respiration > oxidative phosphorylation > cytochrome c oxidase complex > assembly > COX18 component

Organism: Ostreococcus lucimarinus
Source: MapMan bin assignment (Mercator4 X4, Ensembl Plants 39)

Genes assigned to this bin (1):
- OSTLU_40894 (Oxa1 family transporter: 60 KD inner membrane protein OxaA-like protein)

Identifier: 2.4.5.2.6
Parent bin: Cellular respiration > oxidative phosphorylation > cytochrome c oxidase complex > assembly
